A KEGG organism pathway
Organism: Acetobacterium woodii (Prokaryotes > Bacteria > Clostridia > Acetobacterium)
The steps and any description are KEGG's general ones. This genome's genes are matched to them by orthology.

[Genes]
* recJ (Awo_c21810): single-stranded-DNA-specific exonuclease RecJ [K07462; EC 3.1.-.-]
* ssb1 (Awo_c11270): single-strand binding protein Ssb1 [K03111]
* ssb2 (Awo_c35500): single-strand binding protein Ssb2 [K03111]
* recF (Awo_c00040): DNA replication and repair protein RecF [K03629]
* recO (Awo_c19290): DNA repair protein RecO [K03584]
* recR (Awo_c25720): recombination protein RecR [K06187]
* recA (Awo_c19560): recombinase A [K03553]
* ruvA (Awo_c13000): holliday junction DNA helicase RuvA [K03550]
* ruvB (Awo_c13010): holliday junction DNA helicase RuvB [K03551; EC 5.6.2.4]
* Awo_c04740: transcriptional regulator [K03655; EC 5.6.2.4]
* recG (Awo_c21510): ATP-dependent DNA helicase RecG [K03655; EC 5.6.2.4]
* Awo_c26960: helicase, RecD/TraA family [K03581; EC 3.1.11.5]
* dnaE (Awo_c12780): DNA polymerase III, alpha subunit DnaE [K02337; EC 2.7.7.7]
* polC2 (Awo_c25450): DNA polymerase III [K03763; EC 2.7.7.7]
* dnaN (Awo_c00020): DNA polymerase III subunit beta [K02338; EC 2.7.7.7]
* dnaX1 (Awo_c25730): DNA polymerase III gamma/tau subunit DnaX1 [K02343; EC 2.7.7.7]
* holA (Awo_c16600): DNA polymerase III, delta subunit HolA [K02340; EC 2.7.7.7]
* dnaX2 (Awo_c35390): DNA polymerase III gamma/tau subunit DnaX2 [K02341; EC 2.7.7.7]
* polC1 (Awo_c17820): DNA polymerase III PolC1 [K02342; EC 2.7.7.7]
* priA (Awo_c21630): primosomal protein N PriA [K04066; EC 5.6.2.4]

Name of this pathway: Homologous recombination - Acetobacterium woodii
KEGG pathway awo03440
Class: Genetic Information Processing > Replication and repair
